# Purine metabolism - Streptomyces phaeolivaceus
KEGG pathway sphv00230
Organism: Streptomyces phaeolivaceus (Prokaryotes > Bacteria > Actinomycetota > Streptomyces)
Genes are placed on KEGG's reference pathway by orthology. The organism may not use every step.
Class: Metabolism > Nucleotide metabolism

[De novo purine biosynthesis, PRPP + glutamine => IMP (module M00048, complete in this genome)]
1) 5-Phospho-alpha-D-ribose 1-diphosphate + L-Glutamine => 5-Phosphoribosylamine. 5-Phosphoribosylamine + Diphosphate + L-Glutamate <=> L-Glutamine + 5-Phospho-alpha-D-ribose 1-diphosphate + H2O (R01072, EC 2.4.2.14). Catalysed by amidophosphoribosyltransferase: F9278_22745.
2) 5-Phosphoribosylamine => 5'-Phosphoribosylglycinamide. ATP + 5-Phosphoribosylamine + Glycine <=> ADP + Orthophosphate + 5'-Phosphoribosylglycinamide (R04144, EC 6.3.4.13). Catalysed by phosphoribosylamine---glycine ligase: purD (F9278_22860).
3) 5'-Phosphoribosylglycinamide => 5'-Phosphoribosyl-N-formylglycinamide. 10-Formyltetrahydrofolate + 5'-Phosphoribosylglycinamide <=> Tetrahydrofolate + 5'-Phosphoribosyl-N-formylglycinamide (R04325, EC 2.1.2.2). Catalysed by phosphoribosylglycinamide formyltransferase 1: F9278_31265.
4) 5'-Phosphoribosyl-N-formylglycinamide => 2-(Formamido)-N1-(5'-phosphoribosyl)acetamidine. ATP + 5'-Phosphoribosyl-N-formylglycinamide + L-Glutamine + H2O <=> ADP + Orthophosphate + 2-(Formamido)-N1-(5'-phosphoribosyl)acetamidine + L-Glutamate (R04463, EC 6.3.5.3). Catalysed by phosphoribosylformylglycinamidine synthase subunit PurS: purS (F9278_22800); phosphoribosylformylglycinamidine synthase subunit PurQ / glutaminase: purQ (F9278_22795); phosphoribosylformylglycinamidine synthase subunit PurL: purL (F9278_22790).
5) 2-(Formamido)-N1-(5'-phosphoribosyl)acetamidine => Aminoimidazole ribotide. ATP + 2-(Formamido)-N1-(5'-phosphoribosyl)acetamidine <=> ADP + Orthophosphate + Aminoimidazole ribotide (R04208, EC 6.3.3.1). Catalysed by phosphoribosylformylglycinamidine cyclo-ligase: F9278_22740.
6) Aminoimidazole ribotide => 5-Carboxyamino-1-(5-phospho-D-ribosyl)imidazole. ATP + Aminoimidazole ribotide + HCO3- <=> ADP + Orthophosphate + 5-Carboxyamino-1-(5-phospho-D-ribosyl)imidazole (R07404, EC 6.3.4.18). Catalysed by 5-(carboxyamino)imidazole ribonucleotide synthase: F9278_18745.
7) 5-Carboxyamino-1-(5-phospho-D-ribosyl)imidazole <=> 1-(5-Phospho-D-ribosyl)-5-amino-4-imidazolecarboxylate (R07405, EC 5.4.99.18). Catalysed by 5-(carboxyamino)imidazole ribonucleotide mutase: purE (F9278_18740).
8) 1-(5-Phospho-D-ribosyl)-5-amino-4-imidazolecarboxylate <=> 1-(5'-Phosphoribosyl)-5-amino-4-(N-succinocarboxamide)-imidazole. ATP + 1-(5-Phospho-D-ribosyl)-5-amino-4-imidazolecarboxylate + L-Aspartate <=> ADP + Orthophosphate + 1-(5'-Phosphoribosyl)-5-amino-4-(N-succinocarboxamide)-imidazole (R04591, EC 6.3.2.6). Catalysed by phosphoribosylaminoimidazole-succinocarboxamide synthase: F9278_22845.
9) 1-(5'-Phosphoribosyl)-5-amino-4-(N-succinocarboxamide)-imidazole <=> 1-(5'-Phosphoribosyl)-5-amino-4-imidazolecarboxamide. 1-(5'-Phosphoribosyl)-5-amino-4-(N-succinocarboxamide)-imidazole <=> Fumarate + 1-(5'-Phosphoribosyl)-5-amino-4-imidazolecarboxamide (R04559, EC 4.3.2.2). Catalysed by adenylosuccinate lyase: F9278_05880.
10) 1-(5'-Phosphoribosyl)-5-amino-4-imidazolecarboxamide => 1-(5'-Phosphoribosyl)-5-formamido-4-imidazolecarboxamide. 10-Formyltetrahydrofolate + 1-(5'-Phosphoribosyl)-5-amino-4-imidazolecarboxamide <=> Tetrahydrofolate + 1-(5'-Phosphoribosyl)-5-formamido-4-imidazolecarboxamide (R04560, EC 2.1.2.3). Catalysed by phosphoribosylaminoimidazolecarboxamide formyltransferase / IMP cyclohydrolase: purH (F9278_31270).
11) 1-(5'-Phosphoribosyl)-5-formamido-4-imidazolecarboxamide <=> IMP. IMP + H2O <=> 1-(5'-Phosphoribosyl)-5-formamido-4-imidazolecarboxamide (R01127, EC 3.5.4.10). Catalysed by phosphoribosylaminoimidazolecarboxamide formyltransferase / IMP cyclohydrolase: purH.

[Guanine ribonucleotide biosynthesis, IMP => GDP,GTP (module M00050, complete in this genome)]
1) IMP => Xanthosine 5'-phosphate. IMP + NAD+ + H2O <=> Xanthosine 5'-phosphate + NADH + H+ (R01130, EC 1.1.1.205). Catalysed by IMP dehydrogenase: guaB (F9278_31025), F9278_31030.
2) Xanthosine 5'-phosphate => GMP. ATP + Xanthosine 5'-phosphate + Ammonia <=> AMP + Diphosphate + GMP (R01230, EC 6.3.5.2). Catalysed by GMP synthase (glutamine-hydrolysing): guaA (F9278_31110). Alternatively: ATP + Xanthosine 5'-phosphate + L-Glutamine + H2O <=> AMP + Diphosphate + GMP + L-Glutamate (R01231, EC 6.3.5.2). Catalysed by GMP synthase (glutamine-hydrolysing): guaA.
3) GMP <=> GDP. ATP + GMP <=> ADP + GDP (R00332, EC 2.7.4.8). Catalysed by guanylate kinase: F9278_06865, F9278_27490.
4) GDP <=> GTP. ATP + GDP <=> ADP + GTP (R00330, EC 2.7.4.6). Catalysed by nucleoside-diphosphate kinase: F9278_14240.

[Adenine ribonucleotide biosynthesis, IMP => ADP,ATP (module M00049, complete in this genome)]
1) IMP => N6-(1,2-Dicarboxyethyl)-AMP. GTP + IMP + L-Aspartate <=> GDP + Orthophosphate + N6-(1,2-Dicarboxyethyl)-AMP (R01135, EC 6.3.4.4). Catalysed by adenylosuccinate synthase: F9278_26665.
2) N6-(1,2-Dicarboxyethyl)-AMP => AMP. N6-(1,2-Dicarboxyethyl)-AMP <=> Fumarate + AMP (R01083, EC 4.3.2.2). Catalysed by adenylosuccinate lyase: F9278_05880.
3) AMP <=> ADP. ATP + AMP <=> 2 ADP (R00127, EC 2.7.4.3). Catalysed by adenylate kinase: F9278_30745.
4) ADP <=> ATP. ATP + NDP <=> ADP + Nucleoside triphosphate (R00331, EC 2.7.4.6). Catalysed by nucleoside-diphosphate kinase: F9278_14240.

[Deoxyribonucleotide biosynthesis, ADP/GDP/CDP/UDP => dATP/dGTP/dCTP/dUTP (module M00053, complete in this genome)]
1) ADP => dADP. dADP + Thioredoxin disulfide + H2O <=> Thioredoxin + ADP (R02017, EC 1.17.4.1). Catalysed by ribonucleoside-diphosphate reductase alpha chain: F9278_33255, F9278_36680; ribonucleoside-diphosphate reductase beta chain: F9278_33250.
2) dADP <=> dATP. ATP + dADP <=> ADP + dATP (R01137, EC 2.7.4.6). Catalysed by nucleoside-diphosphate kinase: F9278_14240.
3) New starting compound: GDP => dGDP. dGDP + Thioredoxin disulfide + H2O <=> GDP + Thioredoxin (R02019, EC 1.17.4.1). Catalysed by ribonucleoside-diphosphate reductase alpha chain: F9278_33255, F9278_36680; ribonucleoside-diphosphate reductase beta chain: F9278_33250.
4) dGDP <=> dGTP. ATP + dGDP <=> ADP + dGTP (R01857, EC 2.7.4.6). Catalysed by nucleoside-diphosphate kinase: F9278_14240.
5) New starting compound: CDP => dCDP. dCDP + Thioredoxin disulfide + H2O <=> Thioredoxin + CDP (R02024, EC 1.17.4.1). Catalysed by ribonucleoside-diphosphate reductase alpha chain: F9278_33255, F9278_36680; ribonucleoside-diphosphate reductase beta chain: F9278_33250.
6) dCDP => dCTP. ATP + dCDP <=> ADP + dCTP (R02326, EC 2.7.4.6). Catalysed by nucleoside-diphosphate kinase: F9278_14240.
7) New starting compound: UDP => dUDP. dUDP + Thioredoxin disulfide + H2O <=> Thioredoxin + UDP (R02018, EC 1.17.4.1). Catalysed by ribonucleoside-diphosphate reductase alpha chain: F9278_33255, F9278_36680; ribonucleoside-diphosphate reductase beta chain: F9278_33250.
8) dUDP => dUTP. ATP + dUDP <=> ADP + dUTP (R02331, EC 2.7.4.6). Catalysed by nucleoside-diphosphate kinase: F9278_14240.

[Purine degradation, xanthine => urea (module M00546, partly present)]
1) Xanthine => Urate. Reaction R02103 or R02107. No gene is listed for this step.
2) Urate => 5-Hydroxyisourate. Urate + Oxygen + H2O <=> 5-Hydroxyisourate + Hydrogen peroxide (R02106, EC 1.7.3.3). Catalysed by urate oxidase: pucL (F9278_39005).
3) 5-Hydroxyisourate => 5-Hydroxy-2-oxo-4-ureido-2,5-dihydro-1H-imidazole-5-carboxylate. 5-Hydroxyisourate + H2O <=> 5-Hydroxy-2-oxo-4-ureido-2,5-dihydro-1H-imidazole-5-carboxylate (R06601, EC 3.5.2.17). Catalysed by 5-hydroxyisourate hydrolase: uraH (F9278_39000).
4) 5-Hydroxy-2-oxo-4-ureido-2,5-dihydro-1H-imidazole-5-carboxylate => (S)-Allantoin. 5-Hydroxy-2-oxo-4-ureido-2,5-dihydro-1H-imidazole-5-carboxylate <=> (S)-Allantoin + CO2 (R06604, EC 4.1.1.97). Catalysed by 2-oxo-4-hydroxy-4-carboxy-5-ureidoimidazoline decarboxylase: F9278_31520, uraD (F9278_38995).
5) (S)-Allantoin <=> Allantoate. (S)-Allantoin + H2O <=> Allantoate (R02425, EC 3.5.2.5). Catalysed by allantoinase: allB (F9278_39135).
6) Allantoate <=> Urea. Allantoate + H2O <=> (S)-Ureidoglycolate + Urea (R02422, EC 3.5.3.4). Catalysed by allantoicase: alc (F9278_39140).

[Adenine ribonucleotide degradation, AMP => Urate (module M00958, partly present)]
1) AMP => IMP. Reaction R00181. No gene is listed for this step.
2) IMP => Inosine. IMP + H2O <=> Inosine + Orthophosphate (R01126, EC 3.1.3.5). Catalysed by 5'-nucleotidase: F9278_22065; 5'-nucleotidase: F9278_17185.
3) From the substrate of step 1: AMP => Adenosine. AMP + H2O <=> Adenosine + Orthophosphate (R00183, EC 3.1.3.5). Catalysed by 5'-nucleotidase: F9278_22065; 5'-nucleotidase: F9278_17185.
4) Adenosine => Inosine. Adenosine + H2O <=> Inosine + Ammonia (R01560, EC 3.5.4.4). Catalysed by adenosine deaminase: F9278_02070, F9278_30470, F9278_31695; purine-nucleoside/S-methyl-5'-thioadenosine phosphorylase / adenosine deaminase: pgeF (F9278_10710).
5) Inosine <=> Hypoxanthine. Inosine + Orthophosphate <=> Hypoxanthine + alpha-D-Ribose 1-phosphate (R01863, EC 2.4.2.1). Catalysed by purine-nucleoside phosphorylase: F9278_31775; purine-nucleoside/S-methyl-5'-thioadenosine phosphorylase / adenosine deaminase: pgeF.
6) Hypoxanthine => Xanthine. Reaction R01768 or R01769. No gene is listed for this step.
7) Xanthine => Urate. Reaction R02103 or R02107. No gene is listed for this step.

[Guanine ribonucleotide degradation, GMP => Urate (module M00959, partly present)]
1) GMP => Guanosine. GMP + H2O <=> Guanosine + Orthophosphate (R01227, EC 3.1.3.5). Catalysed by 5'-nucleotidase: F9278_22065; 5'-nucleotidase: F9278_17185.
2) Guanosine <=> Guanine. Guanosine + Orthophosphate <=> Guanine + alpha-D-Ribose 1-phosphate (R02147, EC 2.4.2.1). Catalysed by purine-nucleoside phosphorylase: F9278_31775; purine-nucleoside/S-methyl-5'-thioadenosine phosphorylase / adenosine deaminase: pgeF.
3) Guanine => Xanthine. Reaction R01676. No gene is listed for this step.
4) Xanthine => Urate. Reaction R02103 or R02107. No gene is listed for this step.

[Further reactions]
* D-Ribose 5-phosphate => 5-Phospho-alpha-D-ribose 1-diphosphate. ATP + D-Ribose 5-phosphate <=> AMP + 5-Phospho-alpha-D-ribose 1-diphosphate (R01049, EC 2.7.6.1). Catalysed by ribose-phosphate pyrophosphokinase: F9278_19150, F9278_43155.
* 1-(5'-Phosphoribosyl)-5-amino-4-imidazolecarboxamide <=> 5-Amino-4-imidazolecarboxyamide. 1-(5'-Phosphoribosyl)-5-amino-4-imidazolecarboxamide + Diphosphate <=> 5-Amino-4-imidazolecarboxyamide + 5-Phospho-alpha-D-ribose 1-diphosphate (R04378, EC 2.4.2.7). Catalysed by adenine phosphoribosyltransferase: F9278_07035.
* Adenine => Hypoxanthine. Adenine + H2O <=> Hypoxanthine + Ammonia (R01244, EC 3.5.4.2). Catalysed by adenine deaminase: F9278_13870.
* Hypoxanthine => IMP. IMP + Diphosphate <=> Hypoxanthine + 5-Phospho-alpha-D-ribose 1-diphosphate (R01132, EC 2.4.2.8). Catalysed by hypoxanthine phosphoribosyltransferase: hpt (F9278_29055).
* Adenine <=> Deoxyadenosine. Deoxyadenosine + Orthophosphate <=> Adenine + 2-Deoxy-D-ribose 1-phosphate (R02557, EC 2.4.2.1). Catalysed by purine-nucleoside phosphorylase: F9278_31775.
* dAMP <=> dADP. ATP + dAMP <=> ADP + dADP (R01547, EC 2.7.4.3). Catalysed by adenylate kinase: F9278_30745.
* dAMP <=> Deoxyadenosine. dAMP + H2O <=> Deoxyadenosine + Orthophosphate (R02088, EC 3.1.3.5). Catalysed by 5'-nucleotidase: F9278_22065; 5'-nucleotidase: F9278_17185.
* Deoxyadenosine => Deoxyinosine. Deoxyadenosine + H2O <=> Deoxyinosine + Ammonia (R02556, EC 3.5.4.4). Catalysed by adenosine deaminase: F9278_02070, F9278_30470, F9278_31695.
* Deoxyinosine <=> Hypoxanthine. Deoxyinosine + Orthophosphate <=> Hypoxanthine + 2-Deoxy-D-ribose 1-phosphate (R02748, EC 2.4.2.1). Catalysed by purine-nucleoside phosphorylase: F9278_31775.
* AMP <=> Adenine. AMP + Diphosphate <=> Adenine + 5-Phospho-alpha-D-ribose 1-diphosphate (R00190, EC 2.4.2.7). Catalysed by adenine phosphoribosyltransferase: F9278_07035.
* Adenosine <=> AMP. ATP + Adenosine <=> ADP + AMP (R00185, EC 2.7.1.20). Catalysed by adenosine kinase: F9278_11135.
* Adenosine <=> Adenine. Adenosine + Orthophosphate <=> Adenine + alpha-D-Ribose 1-phosphate (R01561, EC 2.4.2.1). Catalysed by purine-nucleoside phosphorylase: F9278_31775; purine-nucleoside/S-methyl-5'-thioadenosine phosphorylase / adenosine deaminase: pgeF.
* Xanthine => Xanthosine 5'-phosphate. Xanthosine 5'-phosphate + Diphosphate <=> Xanthine + 5-Phospho-alpha-D-ribose 1-diphosphate (R02142, EC 2.4.2.8). Catalysed by hypoxanthine phosphoribosyltransferase: hpt.
* Xanthosine 5'-phosphate => Xanthosine. Xanthosine 5'-phosphate + H2O <=> Xanthosine + Orthophosphate (R02719, EC 3.1.3.5). Catalysed by 5'-nucleotidase: F9278_22065; 5'-nucleotidase: F9278_17185.
* Xanthosine <=> Xanthine. Xanthosine + Orthophosphate <=> Xanthine + alpha-D-Ribose 1-phosphate (R02297, EC 2.4.2.1). Catalysed by purine-nucleoside phosphorylase: F9278_31775.
* (S)-Allantoin <=> (R)(-)-Allantoin (R03925, EC 5.1.99.3). Catalysed by allantoin racemase: F9278_10120.
* Urea => HCO3- + Ammonia. Urea + 2 H2O <=> HCO3- + 2 Ammonia (R13420, EC 3.5.1.5). Catalysed by urease subunit alpha: F9278_05735; urease subunit beta: F9278_05740; urease subunit gamma: F9278_05745.
* Carbamoyl phosphate => HCO3- + Ammonia. ATP + Ammonia + HCO3- <=> ADP + Carbamoyl phosphate + H2O (R00150, EC 2.7.2.2). Catalysed by carbamate kinase: F9278_19870.
* ADP => P1,P4-Bis(5'-adenosyl)tetraphosphate. ADP + ATP <=> Orthophosphate + P1,P4-Bis(5'-adenosyl)tetraphosphate (R00126, EC 2.7.7.53). Catalysed by ATP adenylyltransferase: F9278_07115.
* ATP => 3',5'-Cyclic AMP. ATP <=> 3',5'-Cyclic AMP + Diphosphate (R00089, EC 4.6.1.1). Catalysed by adenylate cyclase: F9278_31830; adenylate cyclase, class 2: cyaB (F9278_22405).
* 3',5'-Cyclic AMP => AMP. 3',5'-Cyclic AMP + H2O <=> AMP (R00191, EC 3.1.4.53). Catalysed by 3',5'-cyclic-AMP phosphodiesterase: F9278_38095.
* GMP => IMP. IMP + Ammonia + NADP+ <=> GMP + NADPH + H+ (R01134, EC 1.7.1.7). Catalysed by GMP reductase: F9278_06805.
* Guanine => GMP. GMP + Diphosphate <=> Guanine + 5-Phospho-alpha-D-ribose 1-diphosphate (R01229, EC 2.4.2.8). Catalysed by hypoxanthine phosphoribosyltransferase: hpt.
* dGTP => dGMP. dGTP + H2O <=> dGMP + Diphosphate (R01855, EC 3.6.1.-). Catalysed by XTP/dITP diphosphohydrolase: rdgB (F9278_17410).
* dGMP <=> Deoxyguanosine. dGMP + H2O <=> Deoxyguanosine + Orthophosphate (R01968, EC 3.1.3.5). Catalysed by 5'-nucleotidase: F9278_22065; 5'-nucleotidase: F9278_17185.
* dGMP <=> dGDP. ATP + dGMP <=> ADP + dGDP (R02090, EC 2.7.4.8). Catalysed by guanylate kinase: F9278_06865, F9278_27490.
* N6-Succino-2-amino-2'-deoxyadenylate => dZMP. N6-Succino-2-amino-2'-deoxyadenylate <=> dZMP + Fumarate (R12851, EC 4.3.2.2). Catalysed by adenylosuccinate lyase: F9278_05880.
* dZMP => dZDP. dZMP + ATP <=> dZDP + ADP (R12852, EC 2.7.4.8). Catalysed by guanylate kinase: F9278_06865, F9278_27490.
* dZDP => dZTP. dZDP + ATP <=> dZTP + ADP (R12853, EC 2.7.4.6). Catalysed by nucleoside-diphosphate kinase: F9278_14240.
* Deoxyguanosine <=> Guanine. Deoxyguanosine + Orthophosphate <=> Guanine + 2-Deoxy-D-ribose 1-phosphate (R01969, EC 2.4.2.1). Catalysed by purine-nucleoside phosphorylase: F9278_31775.
* dGTP => Deoxyguanosine. dGTP + H2O <=> Deoxyguanosine + Triphosphate (R01856, EC 3.1.5.1). Catalysed by dGTPase: F9278_13355.
* GTP => Guanosine 3'-diphosphate 5'-triphosphate. ATP + GTP <=> AMP + Guanosine 3'-diphosphate 5'-triphosphate (R00429, EC 2.7.6.5). Catalysed by GTP diphosphokinase / guanosine-3',5'-bis(diphosphate) 3'-diphosphatase: F9278_07025, F9278_36595.
* Guanosine 3'-diphosphate 5'-triphosphate <=> Guanosine 3',5'-bis(diphosphate). Guanosine 3'-diphosphate 5'-triphosphate + H2O <=> Guanosine 3',5'-bis(diphosphate) + Orthophosphate (R03409, EC 3.6.1.11, 3.6.1.40). Catalysed by exopolyphosphatase / guanosine-5'-triphosphate,3'-diphosphate pyrophosphatase: F9278_18955, F9278_29295, F9278_43370.
* Guanosine 3',5'-bis(diphosphate) <=> GDP. Guanosine 3',5'-bis(diphosphate) + H2O <=> GDP + Diphosphate (R00336, EC 3.1.7.2). Catalysed by GTP diphosphokinase / guanosine-3',5'-bis(diphosphate) 3'-diphosphatase: F9278_07025, F9278_36595.
* GTP => 3',5'-Cyclic GMP. GTP <=> 3',5'-Cyclic GMP + Diphosphate (R00434, EC 4.6.1.1). Catalysed by adenylate cyclase: F9278_31830; adenylate cyclase, class 2: cyaB.
* IDP <=> ITP. ATP + IDP <=> ADP + ITP (R00722, EC 2.7.4.6). Catalysed by nucleoside-diphosphate kinase: F9278_14240.
* ITP => IMP. ITP + H2O <=> IMP + Diphosphate (R00720, EC 3.6.1.66). Catalysed by XTP/dITP diphosphohydrolase: rdgB.
* alpha-D-Ribose 1-phosphate <=> D-Ribose 5-phosphate (R01057, EC 5.4.2.2). Catalysed by phosphoglucomutase: F9278_44580.
* XTP => Xanthosine 5'-phosphate. XTP + H2O <=> Xanthosine 5'-phosphate + Diphosphate (R02720, EC 3.6.1.66). Catalysed by XTP/dITP diphosphohydrolase: rdgB.
* dIDP <=> dITP. ATP + dIDP <=> ADP + dITP (R03530, EC 2.7.4.6). Catalysed by nucleoside-diphosphate kinase: F9278_14240.
* dITP => 2'-Deoxyinosine 5'-phosphate. dITP + H2O <=> 2'-Deoxyinosine 5'-phosphate + Diphosphate (R03531, EC 3.6.1.66). Catalysed by XTP/dITP diphosphohydrolase: rdgB.
* 2',3'-Cyclic AMP => 3'-AMP. 2',3'-Cyclic AMP + H2O <=> 3'-AMP (R03537, EC 3.1.4.16). Catalysed by 2',3'-cyclic-nucleotide 2'-phosphodiesterase / 3'-nucleotidase: F9278_10300.
* 3'-AMP => Adenosine. 3'-AMP + H2O <=> Adenosine + Orthophosphate (R01562, EC 3.1.3.6). Catalysed by 2',3'-cyclic-nucleotide 2'-phosphodiesterase / 3'-nucleotidase: F9278_10300.
* 2',3'-Cyclic GMP => Guanosine 3'-phosphate. 2',3'-Cyclic GMP + H2O <=> Guanosine 3'-phosphate (R05135, EC 3.1.4.16). Catalysed by 2',3'-cyclic-nucleotide 2'-phosphodiesterase / 3'-nucleotidase: F9278_10300.
* Guanosine 3'-phosphate => Guanosine. Guanosine 3'-phosphate + H2O <=> Guanosine + Orthophosphate (R02148, EC 3.1.3.6). Catalysed by 2',3'-cyclic-nucleotide 2'-phosphodiesterase / 3'-nucleotidase: F9278_10300.
* Sulfate => Adenylyl sulfate. ATP + Sulfate <=> Diphosphate + Adenylyl sulfate (R00529, EC 2.7.7.4). Catalysed by sulfate adenylyltransferase subunit 1: F9278_37195, F9278_38235; sulfate adenylyltransferase subunit 2: cysD (F9278_37200), cysD (F9278_38240).
* Adenylyl sulfate => 3'-Phosphoadenylyl sulfate. ATP + Adenylyl sulfate <=> ADP + 3'-Phosphoadenylyl sulfate (R00509, EC 2.7.1.25). Catalysed by adenylylsulfate kinase: cysC (F9278_37205), cysC (F9278_38245).
* Adenylyl sulfate => P1,P4-Bis(5'-adenosyl)tetraphosphate. Adenylyl sulfate + ATP <=> Sulfate + P1,P4-Bis(5'-adenosyl)tetraphosphate (R01618, EC 2.7.7.53). Catalysed by ATP adenylyltransferase: F9278_07115.

[Modules complete in this genome]
* De novo purine biosynthesis, PRPP + glutamine => IMP (M00048)
* Adenine ribonucleotide biosynthesis, IMP => ADP,ATP (M00049)
* Guanine ribonucleotide biosynthesis, IMP => GDP,GTP (M00050)
* Deoxyribonucleotide biosynthesis, ADP/GDP/CDP/UDP => dATP/dGTP/dCTP/dUTP (M00053)
* PRPP biosynthesis, ribose-5P => PRPP (M00005)
